Nitrate reduction (assimilation) in Shewanella bicestrii

Class: Nitrogen metabolism. Proteins placed by automatic annotation (unreviewed entries).

Member: nitrite reductase (cytochrome; ammonia-forming) (EC 1.7.2.2). Genes: nrfA (CF168_17510, A0A220US66)
  6 Fe(III)-[cytochrome c] + NH4(+) + 2 H2O = 6 Fe(II)-[cytochrome c] + nitrite + 8 H(+) [RHEA:13089]
